Vesicle trafficking > ER export trafficking > protein cargo receptor activities > P24 GPI-anchor protein cargo receptor complex > component p24-beta
Saccharum spontaneum, MapMan bin assignment (PLAZA 5.0)

Identifier: 22.1.2.1.1
Parent bin: Vesicle trafficking > ER export trafficking > protein cargo receptor activities > P24 GPI-anchor protein cargo receptor complex

Genes assigned to this bin (12):
Sspon.01G0028300-1A, Sspon.01G0028300-2B, Sspon.01G0028300-3D, Sspon.01G0061490-1D, Sspon.02G0010690-1A, Sspon.02G0010690-2C, Sspon.02G0010690-3D, Sspon.06G0002790-1A, Sspon.06G0002790-1P, Sspon.06G0002790-2B, Sspon.06G0002790-3C, Sspon.06G0002790-4D
